Organism: Subtercola boreus. Proteins placed by automatic annotation (unreviewed entries).

Member: glycerol-3-phosphate dehydrogenase [NAD(P)(+)] (EC 1.1.1.94); glycerol-3-phosphate dehydrogenase (NAD(+)) (EC 1.1.1.8). Genes: gpsA (B7R54_04920, A0A3E0VM89)
  sn-glycerol 3-phosphate + NAD(+) = dihydroxyacetone phosphate + NADH + H(+) [RHEA:11092]
  sn-glycerol 3-phosphate + NADP(+) = dihydroxyacetone phosphate + NADPH + H(+) [RHEA:11096]

Pathway: glycerophospholipid metabolism (membrane lipid metabolism) in Subtercola boreus.
